DNA replication in Rothia aeria F0474

Class: Genetic information processing. Proteins placed by automatic annotation (unreviewed entries).

Member: ribonucleoside-diphosphate reductase (EC 1.17.4.1). Genes: nrdE (HMPREF1324_0962, I0UVN9), nrdF (HMPREF1324_0960, I0UVX8)
  a 2'-deoxyribonucleoside 5'-diphosphate + [thioredoxin]-disulfide + H2O = a ribonucleoside 5'-diphosphate + [thioredoxin]-dithiol [RHEA:23252]
